Myo-inositol biosynthesis in Glossina palpalis gambiensis

Class: Polyol metabolism. Proteins placed by automatic annotation (unreviewed entries).

Sub-pathway: myo-inositol from D-glucose 6-phosphate
Step 1 of 2: inositol-3-phosphate synthase (EC 5.5.1.4). Genes: GPPI000598 (A0A1B0AL63), GPPI048526 (A0A1B0C402)
  D-glucose 6-phosphate = 1D-myo-inositol 3-phosphate [RHEA:10716]
Step 2 of 2: inositol-phosphate phosphatase (EC 3.1.3.25). Genes: GPPI019289 (A0A1B0B572)
  a myo-inositol phosphate + H2O = myo-inositol + phosphate [RHEA:24056]

Not placed at a step:
Other members. Genes: GPPI024081 (A0A1B0BAN4)
